# Inflammatory mediator regulation of TRP channels - Otolemur garnettii (small-eared galago)
KEGG pathway oga04750
Organism: Otolemur garnettii (small-eared galago) (Eukaryotes > Animals > Mammals > Primates)
Derived from the reference map by orthology, which does not show that the pathway is active here.
Class: Organismal Systems > Sensory system

## Interactions and regulation (reference wiring, genes placed by orthology)
* Key: -> activation, -| inhibition, => induced expression, =| repressed expression, --- binding, -+- dissociation, ..> indirect effect, -/- lost interaction, ... state change.
* Prostaglandin E2 -> PTGER2/PTGER4
* PTGER2/PTGER4 -> 100966244 [GNAS]/100966563 [GNAS]
* 100966244 [GNAS]/100966563 [GNAS] -> ADCY1 group (ADCY1, ADCY2, ADCY3, ADCY4, ADCY5, ADCY6, ADCY7, ADCY8, ADCY9)
* ADCY1 group -> 3',5'-Cyclic AMP
* 3',5'-Cyclic AMP -> PRKACA/PRKACB
* PRKACA/PRKACB -> TRPV1 (phosphorylation)
* PRKACA/PRKACB -> TRPV4 (indirect effect)
* PRKACA/PRKACB -| TRPM8 (indirect effect)
* Serotonin -> HTR2B/HTR2C/HTR2A
* HTR2B/HTR2C/HTR2A -> GNAQ
* GNAQ -> PLA2G4A group (PLA2G4A, PLA2G4E, PLA2G4F, PLA2G4D, PLA2G6); PLCB4 group (PLCB4, PLCB2, PLCB1, PLCB3)
* PLA2G4A group -> Arachidonate
* PLCB4 group -> D-myo-Inositol 1,4,5-trisphosphate; Diacylglycerol
* D-myo-Inositol 1,4,5-trisphosphate -> ITPR1/ITPR2/ITPR3
* Diacylglycerol -> PRKCE
* PRKCE -> PPP1CA/PPP1CB/100945379 [PPP1C]; TRPV1
* PRKCE -> TRPA1 (phosphorylation)
* PPP1CA/PPP1CB/100945379 [PPP1C] -| TRPM8 (dephosphorylation)
* KNG1 -> BDKRB1/BDKRB2
* BDKRB1/BDKRB2 -> GNAQ
* PLA2G4A group -> Arachidonate/(5Z,7E,9E,14Z,17Z)-Icosapentaenoate; Lysophospholipid
* Arachidonate/(5Z,7E,9E,14Z,17Z)-Icosapentaenoate -| TRPM8
* Lysophospholipid -> TRPM8
* 5,6-EET/8,9-EET -> TRPV4
* F2RL1 -> GNAQ
* Diacylglycerol -> PRKCA group (PRKCA, PRKCB, PRKCG, PRKCD, PRKCE, PRKCQ)
* PRKCA group -> TRPV4 (phosphorylation)
* Histamine -> HRH1
* HRH1 -> GNAQ
* ATP -> P2RY2
* P2RY2 -> GNAQ
* Calcium cation -> PRKCE; TRPA1
* 12(S)-HPETE -> TRPV1
* H+ -> TRPV1; ASIC1 group (ASIC1, ASIC2, ASIC3, ASIC4, ASIC5)
* Calcium cation -> TRPV1; CALM3 group (CALM3, CALM2, CALM1, CALML4, CALML5, CALML6, 100942721 [CALM], 100952803 [CALM], 100956147 [CALM])
* CALM3 group -> CAMK2G group (CAMK2G, CAMK2A, CAMK2B, CAMK2D)
* CAMK2G group -> TRPV1 (phosphorylation)
* Capsaicin -> TRPV1
* 12(S)-HPETE/15(S)-HPETE/5(S)-HETE -> TRPV1
* Phorbol -> TRPV4
* IL1B -> IL1R1/IL1RAP
* IL1R1/IL1RAP -> MAP2K3/MAP2K6 (indirect effect)
* MAP2K3/MAP2K6 -> MAPK14 group (MAPK14, MAPK13, MAPK11, MAPK12, MAPK9, MAPK10, MAPK8)
* MAPK14 group -> TRPV1 (indirect effect)
* Resiniferatoxin -> TRPV1
* N-Arachidonyldopamine -> TRPV1
* Anandamide -> TRPV1
* Ethanol -> TRPV1
* IGF1 -> TRPV2
* (-)-Menthol -> TRPM8
* Icilin -> TRPM8
* 1,8-Cineole -> TRPM8
* Cinnamaldehyde -> TRPA1
* Allyl isothiocyanate -> TRPA1
* Allicin -> TRPA1
* NGF -> NTRK1
* NTRK1 -> PLCG1/PLCG2; PIK3CB group (PIK3CB, PIK3CD, PIK3CA, PIK3R1, PIK3R3, PIK3R2)
* PIK3CB group -> PRKCD
* PRKCD -> SRC
* SRC -> TRPV1 (phosphorylation)
* TRPV1 -> TRPV1 (indirect effect)
* PLCG1/PLCG2 -> Diacylglycerol; D-myo-Inositol 1,4,5-trisphosphate
* PRKCE -> TRPV1 (phosphorylation)
* (+)-Camphor/(-)-Camphor -> TRPV3
* 2-Aminoethyl diphenylborinate -> TRPV3
* Icilin -> TRPA1

## Genes
* ALOX12 (100951876): arachidonate 12-lipoxygenase, 12S-type [K00458; EC 1.13.11.31]
* 100961111: arachidonate 12-lipoxygenase, 12S-type-like [K00458; EC 1.13.11.31]
* PIK3CB (100947138): phosphatidylinositol 4,5-bisphosphate 3-kinase catalytic subunit beta isoform [K00922; EC 2.7.1.153]
* PIK3CD (100953367): phosphatidylinositol 4,5-bisphosphate 3-kinase catalytic subunit delta isoform [K00922; EC 2.7.1.153]
* PIK3CA (100954109): phosphatidylinositol 4,5-bisphosphate 3-kinase catalytic subunit alpha isoform [K00922; EC 2.7.1.153]
* PLCG1 (100948398): 1-phosphatidylinositol 4,5-bisphosphate phosphodiesterase gamma-1 isoform X2 [K01116; EC 3.1.4.11]
* CALM3 (100941613): calmodulin-3 [K02183]
* 100942721: calmodulin-like [K02183]
* CALM2 (100946498): calmodulin-2 [K02183]
* CALM1 (100948288): calmodulin-1 [K02183]
* 100952803: calmodulin-like [K02183]
* 100956147: calmodulin-like [K02183]
* CALML4 (100964319): calmodulin-like protein 4 isoform X1 [K02183]
* CALML5 (100966114): calmodulin-like protein 5 [K02183]
* CALML6 (105887316): calmodulin-like protein 6 [K02183]
* NGF (100946218): beta-nerve growth factor [K02582]
* PIK3R1 (100949858): phosphatidylinositol 3-kinase regulatory subunit alpha isoform X1 [K02649]
* PIK3R3 (100952580): phosphatidylinositol 3-kinase regulatory subunit gamma isoform X2 [K02649]
* PIK3R2 (100956838): phosphatidylinositol 3-kinase regulatory subunit beta isoform X1 [K02649]
* PRKCA (100965377): protein kinase C alpha type [K02677; EC 2.7.11.13]
* NTRK1 (100940422): high affinity nerve growth factor receptor isoform X2 [K03176; EC 2.7.10.1]
* KNG1 (100952099): kininogen-1 isoform X5 [K03898]
* BDKRB1 (100963177): B1 bradykinin receptor [K03915]
* BDKRB2 (100962856): B2 bradykinin receptor [K03916]
* HRH1 (100945284): histamine H1 receptor [K04149]
* HTR2B (100951002): 5-hydroxytryptamine receptor 2B [K04157]
* HTR2C (100954570): 5-hydroxytryptamine receptor 2C isoform X1 [K04157]
* HTR2A (100956463): 5-hydroxytryptamine receptor 2A isoform X1 [K04157]
* F2RL1 (100941227): coagulation factor II (thrombin) receptor-like 1 [K04234]
* PTGER2 (100965094): prostaglandin E2 receptor EP2 subtype [K04259]
* PTGER4 (100947256): prostaglandin E2 receptor EP4 subtype [K04261]
* P2RY2 (100966915): P2Y purinoceptor 2 [K04269]
* PRKACA (100964083): cAMP-dependent protein kinase catalytic subunit alpha isoform X1 [K04345; EC 2.7.11.11]
* PRKACB (100966533): cAMP-dependent protein kinase catalytic subunit beta isoform X1 [K04345; EC 2.7.11.11]
* IL1R1 (100959140): interleukin-1 receptor type 1 [K04386]
* MAP2K3 (100955929): dual specificity mitogen-activated protein kinase kinase 3 isoform X2 [K04432; EC 2.7.12.2]
* MAP2K6 (100962457): dual specificity mitogen-activated protein kinase kinase 6 [K04433; EC 2.7.12.2]
* MAPK9 (100957169): mitogen-activated protein kinase 9 isoform X1 [K04440; EC 2.7.11.24]
* MAPK10 (100960275): mitogen-activated protein kinase 10 isoform X1 [K04440; EC 2.7.11.24]
* MAPK8 (100967053): mitogen-activated protein kinase 8 isoform X1 [K04440; EC 2.7.11.24]
* MAPK14 (100956269): mitogen-activated protein kinase 14 isoform X1 [K04441; EC 2.7.11.24]
* MAPK13 (100957118): mitogen-activated protein kinase 13 [K04441; EC 2.7.11.24]
* MAPK11 (100963993): mitogen-activated protein kinase 11 isoform X2 [K04441; EC 2.7.11.24]
* MAPK12 (100964304): mitogen-activated protein kinase 12 [K04441; EC 2.7.11.24]
* CAMK2G (100941825): calcium/calmodulin-dependent protein kinase type II subunit gamma [K04515; EC 2.7.11.17]
* CAMK2A (100950655): calcium/calmodulin-dependent protein kinase type II subunit alpha isoform X1 [K04515; EC 2.7.11.17]
* CAMK2B (100955681): calcium/calmodulin-dependent protein kinase type II subunit beta isoform X2 [K04515; EC 2.7.11.17]
* CAMK2D (100956846): calcium/calmodulin-dependent protein kinase type II subunit delta isoform X2 [K04515; EC 2.7.11.17]
* IL1B (100944877): interleukin-1 beta [K04519]
* 100966244: neuroendocrine secretory protein 55 [K04632]
* 100966563: guanine nucleotide-binding protein G(s) subunit alpha isoforms XLas isoform X1 [K04632]
* GNAQ (100946783): guanine nucleotide-binding protein G(q) subunit alpha [K04634]
* IL1RAP (100952305): interleukin-1 receptor accessory protein isoform X1 [K04723]
* ASIC2 (100940541): acid-sensing ion channel 2 isoform X2 [K04828]
* ASIC1 (100945152): acid-sensing ion channel 1 isoform X2 [K04829]
* ASIC3 (100954823): acid-sensing ion channel 3 isoform X2 [K04830]
* ASIC4 (100965591): LOW QUALITY PROTEIN: acid-sensing ion channel 4 [K04831]
* ASIC5 (100950496): acid-sensing ion channel 5 isoform X1 [K04832]
* ITPR1 (100964437): inositol 1,4,5-trisphosphate receptor type 1 isoform X1 [K04958]
* ITPR2 (100954512): inositol 1,4,5-trisphosphate receptor type 2 [K04959]
* ITPR3 (100942290): inositol 1,4,5-trisphosphate receptor type 3 [K04960]
* TRPV2 (100966677): transient receptor potential cation channel subfamily V member 2 [K04971]
* TRPV3 (100945301): transient receptor potential cation channel subfamily V member 3 isoform X2 [K04972]
* TRPV4 (100962054): transient receptor potential cation channel subfamily V member 4 [K04973]
* TRPM8 (100946696): transient receptor potential cation channel subfamily M member 8 isoform X1 [K04983]
* TRPA1 (100942247): transient receptor potential cation channel subfamily A member 1 [K04984]
* TRPV1 (100944769): transient receptor potential cation channel subfamily V member 1 isoform X1 [K05222]
* IGF1 (100951094): insulin-like growth factor I isoform X1 [K05459]
* SRC (100941865): proto-oncogene tyrosine-protein kinase Src [K05704; EC 2.7.10.2]
* PLCB4 (100951857): 1-phosphatidylinositol 4,5-bisphosphate phosphodiesterase beta-4 [K05858; EC 3.1.4.11]
* PLCB2 (100953462): 1-phosphatidylinositol 4,5-bisphosphate phosphodiesterase beta-2 isoform X2 [K05858; EC 3.1.4.11]
* PLCB1 (100966029): 1-phosphatidylinositol 4,5-bisphosphate phosphodiesterase beta-1 [K05858; EC 3.1.4.11]
* PLCB3 (100966182): 1-phosphatidylinositol 4,5-bisphosphate phosphodiesterase beta-3 isoform X2 [K05858; EC 3.1.4.11]
* PLCG2 (100948829): 1-phosphatidylinositol 4,5-bisphosphate phosphodiesterase gamma-2 [K05859; EC 3.1.4.11]
* PRKCD (100951664): protein kinase C delta type isoform X1 [K06068; EC 2.7.11.13]
* PPP1CA (100941909): serine/threonine-protein phosphatase PP1-alpha catalytic subunit [K06269; EC 3.1.3.16]
* 100945379: serine\/threonine-protein phosphatase PP1-gamma catalytic subunit-like [K06269; EC 3.1.3.16]
* PPP1CB (100960152): serine/threonine-protein phosphatase PP1-beta catalytic subunit [K06269; EC 3.1.3.16]
* 100941342: cytochrome P450 2C21-like isoform X1 [K07413; EC 1.14.14.1]
* 100944925: LOW QUALITY PROTEIN: cytochrome P450 2C19-like [K07413; EC 1.14.14.1]
* CYP2C18 (100949727): cytochrome P450 2C27-like isoform X2 [K07413; EC 1.14.14.1]
* CYP2J2 (100950432): cytochrome P450 2J2 [K07418; EC 1.14.14.1, 1.14.14.73, 1.14.14.74, 1.14.14.75]
* CYP2J80 (100950736): cytochrome P450 2J2-like [K07418; EC 1.14.14.1, 1.14.14.73, 1.14.14.74, 1.14.14.75]
* CYP2J81 (100951049): cytochrome P450 2J2-like [K07418; EC 1.14.14.1, 1.14.14.73, 1.14.14.74, 1.14.14.75]
* CYP2J82 (100951361): cytochrome P450 2J2-like [K07418; EC 1.14.14.1, 1.14.14.73, 1.14.14.74, 1.14.14.75]
* ADCY1 (100955472): adenylate cyclase type 1 [K08041; EC 4.6.1.1]
* ADCY2 (100941250): LOW QUALITY PROTEIN: adenylate cyclase type 2 [K08042; EC 4.6.1.1]
* ADCY3 (100942592): LOW QUALITY PROTEIN: adenylate cyclase type 3 [K08043; EC 4.6.1.1]
* ADCY4 (100949638): adenylate cyclase type 4 [K08044; EC 4.6.1.1]
* ADCY5 (100942320): LOW QUALITY PROTEIN: adenylate cyclase type 5 [K08045; EC 4.6.1.1]
* ADCY6 (100963748): adenylate cyclase type 6 isoform X2 [K08046; EC 4.6.1.1]
* ADCY7 (100956925): adenylate cyclase type 7 [K08047; EC 4.6.1.1]
* ADCY8 (100952034): adenylate cyclase type 8 isoform X1 [K08048; EC 4.6.1.1]
* ADCY9 (100943767): adenylate cyclase type 9 isoform X2 [K08049; EC 4.6.1.1]
* PLA2G4A (100943950): cytosolic phospholipase A2 [K16342; EC 3.1.1.4]
* PLA2G4E (100963523): cytosolic phospholipase A2 epsilon [K16342; EC 3.1.1.4]
* PLA2G4F (100965730): cytosolic phospholipase A2 zeta [K16342; EC 3.1.1.4]
* PLA2G4D (105887148): cytosolic phospholipase A2 delta [K16342; EC 3.1.1.4]
* PLA2G6 (100949513): 85/88 kDa calcium-independent phospholipase A2 isoform X3 [K16343; EC 3.1.1.4]
* PRKCE (100943756): protein kinase C epsilon type [K18050; EC 2.7.11.13]
* PRKCQ (100963918): protein kinase C theta type isoform X2 [K18052; EC 2.7.11.13]
* PRKCB (100943579): protein kinase C beta type isoform X2 [K19662; EC 2.7.11.13]
* PRKCG (100956877): protein kinase C gamma type isoform X2 [K19663; EC 2.7.11.13]
